Organism: Arachis ipaensis

Inferred computationally, by protein orthology, from the curated rice pathway; names of forms and residue numbers follow that pathway's proteins.

Steps:

Step 1. (-)-(4S)-limonene synthase (plastid)
Reaction: GPP -> (-)-limonene + PPi
Compartment: plastid stroma
Catalysed by: Homologues of exostosin family protein (LOC_OS01G01780.1), (4S)-limonene synthase activity (EC 4.2.3.16)
Where:
  GPP = geranyl diphosphate
  (-)-limonene = (4S)-limonene
  Homologues of exostosin family protein (LOC_OS01G01780.1) = any of Araip.M9SP4, Araip.48P89, Araip.JT07S, Araip.N6IWK, Araip.H3KDN

Genes (5): Araip.48P89, Araip.H3KDN, Araip.JT07S, Araip.M9SP4, Araip.N6IWK

Name of the pathway: Monoterpene biosynthesis
Plant Reactome R-AIP-1119274; GO: monoterpene biosynthetic process (GO:0043693)

Part of: Secondary metabolism